One subsystem of EMBL GEMs Sphingorhabdus flavimaris SMR4y, a genome-scale metabolic model of Sphingorhabdus flavimaris SMR4y: 7 reactions and 8 genes.
The model file names no subsystems; reactions are grouped by the subsystem or pathway that their identifiers have in BiGG, VMH, KEGG or MetaCyc, so a group may be only a fragment of its pathway.

1. Isocitrate lyase, EC 4.1.3.1
   Isocitrate => Glyoxylate + Succinate  (cytosol)
   Genes: WP_089132146.1

2. Malate synthase, EC 2.3.3.9
   Acetyl-CoA + Glyoxylate + H2O => CoA + H+ + L-Malate  (cytosol)
   Genes: WP_089134733.1

3. Malic enzyme (NADP), EC 1.1.1.40
   L-Malate + NADP+ => CO2 + NADPH + Pyruvate  (cytosol)
   Genes: WP_089133021.1

4. Inorganic diphosphatase, EC 3.6.1.1
   H2O + Diphosphate => H+ + 2 Phosphate  (cytosol)
   Genes: WP_089132178.1 or WP_089133786.1 or WP_089134246.1

5. Inorganic triphosphatase, EC 3.6.1.25
   H2O + Inorganic triphosphate => H+ + Phosphate + Diphosphate  (cytosol)
   Genes: WP_089132178.1 or WP_089134246.1

6. Phosphoenolpyruvate carboxylase, EC 4.1.1.31
   CO2 + H2O + Phosphoenolpyruvate => H+ + Oxaloacetate + Phosphate  (cytosol)
   Genes: WP_089134795.1

7. Phosphoenolpyruvate carboxykinase, EC 4.1.1.49
   ATP + Oxaloacetate => ADP + CO2 + Phosphoenolpyruvate  (cytosol)
   Genes: WP_089132531.1

Subsystem: Anaplerotic Reactions